Organism: Corynebacterium pollutisoli. Proteins placed by automatic annotation (unreviewed entries).

Sub-pathway: D-alanine from L-alanine
Step 1 of 1: alanine racemase (EC 5.1.1.1). Genes: SAMN06295981_1335 (A0A1X7J8U3)
  L-alanine = D-alanine [RHEA:20249]

Pathway: D-alanine biosynthesis (amino-acid biosynthesis) in Corynebacterium pollutisoli.
